# Arginine biosynthesis - Moraxella sp. FZFQ2102
KEGG pathway mora00220
Organism: Moraxella sp. FZFQ2102 (Prokaryotes > Bacteria > other Gammaproteobacteria > Moraxella)
The steps and any description are KEGG's general ones. This genome's genes are matched to them by orthology.
Class: Metabolism > Amino acid metabolism

Ornithine biosynthesis, glutamate => ornithine (module M00028, complete in this genome)
Step 1: L-Glutamate => N-Acetyl-L-glutamate. Acetyl-CoA + L-Glutamate <=> CoA + N-Acetyl-L-glutamate (R00259, EC 2.3.1.1). Catalysed by glutamate N-acetyltransferase / amino-acid N-acetyltransferase: argJ (NGM44_10680); amino-acid N-acetyltransferase: argA (NGM44_06200).
Step 2: N-Acetyl-L-glutamate => N-Acetyl-L-glutamate 5-phosphate. ATP + N-Acetyl-L-glutamate <=> ADP + N-Acetyl-L-glutamate 5-phosphate (R02649, EC 2.7.2.8). Catalysed by acetylglutamate kinase: argB (NGM44_02205).
Step 3: N-Acetyl-L-glutamate 5-phosphate => N-Acetyl-L-glutamate 5-semialdehyde. N-Acetyl-L-glutamate 5-semialdehyde + Orthophosphate + NADP+ <=> N-Acetyl-L-glutamate 5-phosphate + NADPH + H+ (R03443, EC 1.2.1.38). Catalysed by N-acetyl-gamma-glutamyl-phosphate reductase: argC (NGM44_09055).
Step 4: N-Acetyl-L-glutamate 5-semialdehyde => N-Acetylornithine. N-Acetylornithine + 2-Oxoglutarate <=> N-Acetyl-L-glutamate 5-semialdehyde + L-Glutamate (R02283, EC 2.6.1.11). Catalysed by acetylornithine/N-succinyldiaminopimelate aminotransferase: NGM44_10820.
Step 5: N-Acetylornithine <=> L-Ornithine. N-Acetylornithine + L-Glutamate <=> L-Ornithine + N-Acetyl-L-glutamate (R02282, EC 2.3.1.35). Catalysed by glutamate N-acetyltransferase / amino-acid N-acetyltransferase: argJ.

Arginine biosynthesis, ornithine => arginine (module M00844, complete in this genome)
Step 1: Carbamoyl phosphate + L-Ornithine => L-Citrulline. Carbamoyl phosphate + L-Ornithine <=> Orthophosphate + L-Citrulline (R01398, EC 2.1.3.3). Catalysed by ornithine carbamoyltransferase: argF (NGM44_10115).
Step 2: L-Citrulline + L-Aspartate => N-(L-Arginino)succinate. ATP + L-Citrulline + L-Aspartate <=> AMP + Diphosphate + N-(L-Arginino)succinate (R01954, EC 6.3.4.5). Catalysed by argininosuccinate synthase: argG (NGM44_08640).
Step 3: N-(L-Arginino)succinate => L-Arginine + Fumarate. N-(L-Arginino)succinate <=> Fumarate + L-Arginine (R01086, EC 4.3.2.1). Catalysed by argininosuccinate lyase: argH (NGM44_06180).

Ornithine-ammonia cycle (module M00978, partly present)
Step 1: Ammonia => L-Glutamine. ATP + L-Glutamate + Ammonia <=> ADP + Orthophosphate + L-Glutamine (R00253, EC 6.3.1.2). Catalysed by glutamine synthetase: glnA (NGM44_00530).
Step 2: L-Glutamine => Carbamoyl phosphate. 2 ATP + L-Glutamine + HCO3- + H2O <=> 2 ADP + Orthophosphate + L-Glutamate + Carbamoyl phosphate (R00575, EC 6.3.5.5). Catalysed by carbamoyl-phosphate synthase large subunit: carB (NGM44_09465); carbamoyl-phosphate synthase small subunit: carA (NGM44_09460).
Step 3: Carbamoyl phosphate => L-Citrulline. Reaction R01398 (argF), as in step 1 of module M00844.
Step 4: L-Citrulline => N-(L-Arginino)succinate. Reaction R01954 (argG), as in step 2 of module M00844.
Step 5: N-(L-Arginino)succinate => L-Arginine. Reaction R01086 (argH), as in step 3 of module M00844.
Step 6: L-Arginine => CO2 + Ammonia. Reaction R13308. No gene is listed for this step.

Further reactions
  L-Glutamate <=> Ammonia. L-Glutamate + NADP+ + H2O <=> 2-Oxoglutarate + Ammonia + NADPH + H+ (R00248, EC 1.4.1.4). Catalysed by glutamate dehydrogenase (NADP+): gdhA (NGM44_08385).
  L-Glutamine => Ammonia. L-Glutamine + H2O <=> L-Glutamate + Ammonia (R00256, EC 6.3.5.5). Catalysed by carbamoyl-phosphate synthase large subunit: carB; carbamoyl-phosphate synthase small subunit: carA.
  Urea => Ammonia + HCO3-. Urea + 2 H2O <=> HCO3- + 2 Ammonia (R13420, EC 3.5.1.5). Catalysed by urease subunit alpha: ureC (NGM44_02905); urease subunit beta: ureB (NGM44_02900); urease subunit gamma: ureA (NGM44_02895).
  2-Oxoglutarate => L-Glutamate. L-Alanine + 2-Oxoglutarate <=> Pyruvate + L-Glutamate (R00258, EC 2.6.1.2). Catalysed by alanine-synthesizing transaminase: NGM44_01245.

Modules complete in this genome
  Ornithine biosynthesis, glutamate => ornithine (M00028)
  Arginine biosynthesis, ornithine => arginine (M00844)
